Reactions with no subsystem in Streptococcus phocae subsp salmonis C 4
Subsystem of EMBL GEMs Streptococcus phocae subsp salmonis C 4, a genome-scale metabolic model of Streptococcus phocae subsp salmonis C 4. It holds 7 reactions and 5 genes.

- Oxidized glutathione + 2 H2O <-> 2 Reduced glutathione + Hydrogen peroxide in the extracellular space. Glutathione peroxidase, encoded by WP_037595144.1.
- Acetoacetyl-CoA + Acetyl-CoA + H2O -> CoA + H+ + Hydroxymethylglutaryl CoA in the cytosol. Hydroxymethylglutaryl CoA synthase (ir) (EC 2.3.3.10), encoded by WP_037595796.1.
- 2 H+ + 2 NADPH + Hydroxymethylglutaryl CoA -> CoA + 2 NADP+ + R Mevalonate in the cytosol. Hydroxymethylglutaryl CoA reductase (ir) (EC 1.1.1.34), encoded by WP_037595798.1.
- 5-Formamido-1-(5-phospho-D-ribosyl)imidazole-4-carboxamide -> H2O + IMP in the cytosol. IMP cyclohydrolase (EC 3.5.4.10), encoded by WP_037595634.1.
- Nicotinate D-ribonucleotide + Diphosphate <-> H+ + Nicotinate + 5-Phospho-alpha-D-ribose 1-diphosphate in the cytosol. Nicotinate phosphoribosyltransferase, encoded by WP_037596141.1.
- 2 Reduced glutathione + S-Sulfo-L-cysteine <-> L-Cysteine + Oxidized glutathione + H+ + Sulfite in the cytosol. SCYSSL, no gene assigned.
- 0.000215957 10-Formyltetrahydrofolate + 0.497466 L-Alanine + 0.000215957 S-Adenosyl-L-methionine + 0.286451 L-Arginine + 0.233442 L-Asparagine + 0.233442 L-Aspartate + 52.4155 ATP + 0.00504062 Calcium + 0.00504062 Chloride + 0.000557809 CoA + 9.68419e-05 Co2+ + 0.129292 CTP + 0.000686609 Cu2+ + 0.0886878 L-Cysteine + 0.0253397 DATP + 0.0261638 DCTP + 0.0261638 DGTP + 0.0253397 DTTP + 0.000215957 FAD + 0.00650293 Fe2+ + 0.00756142 Fe3+ + 0.254849 L-Glutamine + 0.254849 L-Glutamate + 0.59329 Glycine + 0.208303 GTP + 47.0666 H2O + 0.0917461 L-Histidine + 0.281354 L-Isoleucine + 0.189029 Potassium + 0.436303 L-Leucine + 0.332324 L-Lysine + 0.148832 L-Methionine + 0.00840103 Magnesium + 0.000215957 5,10-Methylenetetrahydrofolate + 0.000669178 Mn2+ + 9.68419e-05 Menaquinol 8 + 0.00177318 NAD+ + 0.000432883 NADP+ + 0.179414 L-Phenylalanine + 0.214074 L-Proline + 0.000215957 Pyridoxal 5'-phosphate + 0.000215957 Riboflavin + 0.208977 L-Serine + 0.004201 Sulfate + 0.000215957 5,6,7,8-Tetrahydrofolate + 0.000215957 Thiamine diphosphate + 0.245675 L-Threonine + 0.0550478 L-Tryptophan + 0.133541 L-Tyrosine + 0.0968419 Undecaprenyl-diphospho-N-acetylmuramoyl-(N-acetylglucosamine)-L-ala-D-glu-meso-2,6-diaminopimeloyl-D-ala-D-ala + 0.139553 UTP + 0.409798 L-Valine + 0.000330231 Zinc -> 52.2462 ADP + 52.2462 H+ + 52.242 Phosphate + 0.749462 Diphosphate in the cytosol. Biomass reaction, no gene assigned.